Organism: Gossypium hirsutum
Source: MapMan bin assignment (PLAZA 5.0)

Component CAP-D2B (2):
Gohir.A10G164700 Gohir.D10G170900

Component CAP-G2 (2):
Gohir.A11G215400, Gohir.D11G207900

Component CAP-H2 (2):
Gohir.A02G050800, Gohir.D02G055700

MapMan bin: Cell cycle organisation > mitosis and meiosis > chromatin condensation > condensin II complex
Identifier: 13.3.1.3
Parent bin: Cell cycle organisation > mitosis and meiosis > chromatin condensation
Child terms with annotated genes: Cell cycle organisation > mitosis and meiosis > chromatin condensation > condensin II complex > component CAP-D2B (2); Cell cycle organisation > mitosis and meiosis > chromatin condensation > condensin II complex > component CAP-G2 (2); Cell cycle organisation > mitosis and meiosis > chromatin condensation > condensin II complex > component CAP-H2 (2)
